Organism: Zonotrichia albicollis. Proteins placed by automatic annotation (unreviewed entries).

Sub-pathway: L-methionine from L-homocysteine (MetH route)
Step 1 of 1: methionine synthase (EC 2.1.1.13). Genes: MTR (A0A8D2N5I8)
  (6S)-5-methyl-5,6,7,8-tetrahydrofolate + L-homocysteine = (6S)-5,6,7,8-tetrahydrofolate + L-methionine [RHEA:11172]

Pathway: L-methionine biosynthesis via de novo pathway (amino-acid biosynthesis) in Zonotrichia albicollis.
